UDP-alpha-D-glucuronate biosynthesis in Intestinirhabdus alba

Class: Nucleotide-sugar biosynthesis. Proteins placed by automatic annotation (unreviewed entries).

Sub-pathway: UDP-alpha-D-glucuronate from UDP-alpha-D-glucose
Step 1 of 1: UDP-glucose 6-dehydrogenase (EC 1.1.1.22). Genes: GJV78_13195 (A0A6L6ILZ5)
  UDP-alpha-D-glucose + 2 NAD(+) + H2O = UDP-alpha-D-glucuronate + 2 NADH + 3 H(+) [RHEA:23596]
